Pathway: Tryptophan metabolism - Cellulosilyticum lentocellum
KEGG pathway cle00380
Organism: Cellulosilyticum lentocellum (Prokaryotes > Bacteria > Clostridia > Cellulosilyticum)
The steps and any description are KEGG's general ones. This genome's genes are matched to them by orthology.
Class: Metabolism > Amino acid metabolism

Reactions:
* 3-Hydroxyanthranilate => Cinnavalininate. 2 3-Hydroxyanthranilate + 4 Oxygen <=> Cinnavalininate + 2 Superoxide + 2 Hydrogen peroxide + 2 H+ (R02670, EC 1.11.1.6). Catalysed by catalase: Clole_2655, Clole_0145.
* Indole-3-acetaldehyde => Indole-3-acetate. Indole-3-acetaldehyde + NAD+ + H2O <=> Indole-3-acetate + NADH + H+ (R02678, EC 1.2.1.3). Catalysed by aldehyde dehydrogenase (NAD+): Clole_2175.
* 5-Hydroxyindoleacetaldehyde => 5-Hydroxyindoleacetate. 5-Hydroxyindoleacetaldehyde + NAD+ + H2O <=> 5-Hydroxyindoleacetate + H+ + NADH (R04903, EC 1.2.1.3). Catalysed by aldehyde dehydrogenase (NAD+): Clole_2175.
